A KEGG organism pathway
Organism: Candidatus Nanopelagicus hibericus (Prokaryotes > Bacteria > Actinomycetota > Nanopelagicus)
Derived from the reference map by orthology, which does not show that the pathway is active here.
Only part of this genome's gene assignments is listed here.

## Reactions
  Tetrahydrofolate <=> 5,10-Methylenetetrahydrofolate. 5,10-Methylenetetrahydrofolate + Glycine + H2O <=> Tetrahydrofolate + L-Serine (R00945, EC 2.1.2.1). Catalysed by glycine hydroxymethyltransferase: B1s21160_04890.
  S-Adenosyl-L-homocysteine => L-Homocysteine. S-Adenosyl-L-homocysteine + H2O <=> Adenosine + L-Homocysteine (R00192, EC 3.13.2.1). Catalysed by adenosylhomocysteinase: B1s21160_01175.
  Tetrahydrofolate <=> 5,10-Methylenetetrahydrofolate. [Protein]-S8-aminomethyldihydrolipoyllysine + Tetrahydrofolate <=> Dihydrolipoylprotein + 5,10-Methylenetetrahydrofolate + Ammonia (R04125, EC 2.1.2.10). Catalysed by glycine cleavage system T protein (aminomethyltransferase): B1s21160_02595.
  5,10-Methenyltetrahydrofolate => Folinic acid. Folinic acid <=> 5,10-Methenyltetrahydrofolate + H2O (R02300, EC 2.1.2.10). Catalysed by glycine cleavage system T protein (aminomethyltransferase): B1s21160_02595.

## Other genes on the map
  B1s21160_03230: glycine dehydrogenase [K00281; EC 1.4.4.2]
  B1s21160_02585: dihydrolipoamide dehydrogenase [K00382; EC 1.8.1.4]
  B1s21160_03255: glycine cleavage system H protein [K02437]

The pathway described above: One carbon pool by folate - Candidatus Nanopelagicus hibericus
KEGG pathway nhi00670
Class: Metabolism > Metabolism of cofactors and vitamins

## Modules complete in this genome
  Glycine cleavage system (M00621)
